L-cysteine biosynthesis in Streptococcus parasanguinis ATCC 15912

Class: Amino-acid biosynthesis. Proteins placed by automatic annotation (unreviewed entries).

Sub-pathway: L-cysteine from L-serine
Step 1 of 2: serine O-acetyltransferase (EC 2.3.1.30). Genes: cysE (HMPREF0833_11791, F8DHJ1)
  L-serine + acetyl-CoA = O-acetyl-L-serine + CoA [RHEA:24560]
Step 2 of 2: cysteine synthase (EC 2.5.1.47). Genes: cysK (HMPREF0833_10001, F8DEV9)
  O-acetyl-L-serine + hydrogen sulfide = L-cysteine + acetate [RHEA:14829]
